EMBL GEMs Desulfomicrobium baculatum DSM 4028: Murein Biosynthesis
Organism: Desulfomicrobium baculatum DSM 4028
12 reactions and 8 genes.
The model file names no subsystems; reactions are grouped by the subsystem or pathway that their identifiers have in BiGG, VMH, KEGG or MetaCyc, so a group may be only a fragment of its pathway.

- N-Acetyl-D-mannosamine + H2O + Phosphoenolpyruvate → N-Acetylneuraminate + Phosphate in the cytosol. N-Acetylneuraminate pyruvate-lyase (EC 2.5.1.56), encoded by WP_012805579.1.
- H2O + Two linked disacharide pentapeptide and tripeptide murein units (uncrosslinked, middle of chain) → D-Alanine + Two linked disacharide tetrapeptide and tripeptide murein units (uncrosslinked, middle of chain) in the periplasm. Murein D,D-carboxypeptidase (murein5p3p) (periplasm) (EC 3.4.16.4), encoded by WP_015773062.1.
- 2 Undecaprenyl-diphospho-N-acetylmuramoyl-(N-acetylglucosamine)-L-ala-D-glu-meso-2,6-diaminopimeloyl-D-ala-D-ala [cytosol] → 2 H+ [cytosol] + 2 Undecaprenyl diphosphate [cytosol] + Two linked disacharide pentapeptide murein units (uncrosslinked, middle of chain) [periplasm]. Murein polymerizing transglycosylase, encoded by WP_015774778.1 or WP_015774805.1 or WP_043811160.1 or (WP_015772926.1 and WP_015774805.1).
- Two linked disacharide pentapeptide murein units (uncrosslinked, middle of chain) → D-Alanine + Two disacharide linked murein units, pentapeptide crosslinked tetrapeptide (A2pm->D-ala) (middle of chain) in the periplasm. Murein crosslinking transpeptidase 1A:(A2pm->D-ala) (periplasm), encoded by WP_015775518.1.
- H2O + Two disacharide linked murein units, pentapeptide crosslinked tetrapeptide (A2pm->D-ala) (middle of chain) → D-Alanine + Two disacharide linked murein units, tetrapeptide corsslinked tetrapeptide (A2pm->D-ala) (middle of chain) in the periplasm. Murein D,D-carboxypeptidase (murein5px4p) (periplasm) (EC 3.4.16.4), encoded by WP_015773062.1.
- Two linked disacharide pentapeptide murein units (uncrosslinked, middle of chain) → D-Alanyl-D-alanine + Two disacharide linked murein units, pentapeptide corsslinked tripeptide (A2pm->A2pm) (middle of chain) in the periplasm. Murein crosslinking transpeptidase 1B:(A2pm->A2pm) (periplasm), encoded by WP_015775518.1.
- H2O + Two disacharide linked murein units, pentapeptide corsslinked tripeptide (A2pm->A2pm) (middle of chain) → D-Alanyl-D-alanine + Two disacharide linked murein units, tripeptide crosslinked tripeptide (A2pm->A2pm) (middle of chain) in the periplasm. Murein L,D-carboxypeptidase (murein5px3p) (periplasm) (EC 3.4.17.13), no gene assigned.
- H2O + Two linked disacharide pentapeptide murein units (uncrosslinked, middle of chain) → D-Alanine + Two linked disacharide pentapeptide and tetrapeptide murein units (uncrosslinked, middle of chain) in the periplasm. Murein D,D-carboxypeptidase (murein5p5p) (periplasm) (EC 3.4.16.4), encoded by WP_015773062.1.
- H2O + Two linked disacharide pentapeptide and tetrapeptide murein units (uncrosslinked, middle of chain) → D-Alanine + Two linked disacharide tetrapeptide murein units (uncrosslinked, middle of chain) in the periplasm. Murein D,D-carboxypeptidase (murein5p4p) (periplasm) (EC 3.4.16.4), encoded by WP_015773062.1.
- Undecaprenyl-diphospho-N-acetylmuramoyl-(N-acetylglucosamine)-L-ala-D-glu-meso-2,6-diaminopimeloyl-D-ala-D-ala [cytosol] + Two linked disacharide pentapeptide murein units (uncrosslinked, middle of chain) [periplasm] → H+ [cytosol] + Undecaprenyl diphosphate [cytosol] + Three linked disacharide pentapeptide murein units (uncrosslinked, middle of chain) [periplasm]. Murein polymerizing transglycosylase 2 (three linked units), encoded by WP_012805296.1 or WP_015774805.1 or (WP_015772926.1 and WP_015774805.1).
- Three linked disacharide pentapeptide murein units (uncrosslinked, middle of chain) → 2 D-Alanine + Three disacharide linked murein units (pentapeptide crosslinked tetrapeptide (A2pm->D-ala) tetrapeptide corsslinked tetrapeptide (A2pm->D-ala)) (middle of chain) in the periplasm. Murein crosslinking transpeptidase 1A:(A2pm->D-ala) (periplasm), encoded by WP_015775518.1.
- H2O + Three disacharide linked murein units (pentapeptide crosslinked tetrapeptide (A2pm->D-ala) tetrapeptide corsslinked tetrapeptide (A2pm->D-ala)) (middle of chain) → D-Alanine + Three disacharide linked murein units (tetrapeptide crosslinked tetrapeptide (A2pm->D-ala) & tetrapeptide corsslinked tetrapeptide (A2pm->D-ala)) (middle of chain) in the periplasm. Murein D,D-carboxypeptidase (murein5px4px4p) (periplasm) (EC 3.4.16.4), encoded by WP_015773062.1.